AGORA2 Coprobacillus sp 8 2 54BFAA: Cell wall biosynthesis
Organism: Coprobacillus sp 8 2 54BFAA
53 reactions and 28 genes.

1. CDP-glycerol polyglycerophosphate glycerophosphotransferase
   N-Acetyl-beta-D-mannosaminyl-1,4-N-acetyl-D- glucosaminyldiphosphoundecaprenol + 45 CDPglycerol <-> 45 CMP + 45 proton + Prenol-45n teichoic acid  (cytosol)
   Genes: HMPREF0978_RS07600 and (HMPREF0978_RS07605 or HMPREF0978_RS07610)

2. D-alanine-polyphosphoribitol ligase
   45 D-alanine + 45 ATP + Prenol-45n teichoic acid -> 45 AMP + 45 Water + 45 Diphosphate + Prenol-45n teichoic acid-alanine substituted  (cytosol)

3. Teichoic acid D-alanine substituted export
   Peptidoglycan polymer (n-1 subunits) + Prenol-45n teichoic acid-alanine substituted <-> glycerol teichoic acid (n=45), linked, D-ala substituted + Undecaprenyl phosphate  (cytosol)
   Genes: (HMPREF0978_RS13010 or HMPREF0978_RS07620 or HMPREF0978_RS12645) and HMPREF0978_RS07625

4. UDP-N-acetylglucosamine:undecaprenylphosphate N-acetylglucosamine -1-phosphate transferase, EC 2.7.8.33
   UDP-N-acetyl-alpha-D-glucosamine(2-) + Undecaprenyl phosphate -> UMP + Undecaprenyl diphospho N-acetyl-glucosamine  (cytosol)
   Genes: HMPREF0978_RS01885

5. Minor teichoic acid synthesis (n=30)
   Water + 30 UDP-N-acetyl-D-galactosamine(2-) + 30 UDPglucose <-> minor teichoic acid (acetylgalactosamine glucose phosphate, n=30) + 30 UDP + 30 UMP  (cytosol)

6. phospho-N-acetylmuramoyl-pentapeptide-transferase (gamma-glutamate), EC 2.7.8.13
   UDP-N-acetylmuramoyl-L-alanyl-gamma-D-glutamyl-L-lysyl-D-alanyl-D-alanine + Undecaprenyl phosphate -> Undecaprenyl-diphospho-N-acetylmuramoyl-L-alanyl-gamma-D-glutamyl-L-lysyl-D-alanyl-D-alanine + UMP  (cytosol)
   Genes: HMPREF0978_RS03870

7. UDP-N-acetylglucosamine-N-acetylmuramyl-(pentapeptide)pyrophosphoryl-undecaprenol N-acetylglucosamine transferase, EC 2.4.1.227
   Undecaprenyl-diphospho-N-acetylmuramoyl-L-alanyl-gamma-D-glutamyl-L-lysyl-D-alanyl-D-alanine + UDP-N-acetyl-alpha-D-glucosamine(2-) -> proton + Undecaprenyl-diphospho-N-acetylmuramoyl-(N-acetylglucosamine)-L-alanyl-gamma-D-glutamyl-L-lysyl-D-alanyl-D-alanine + UDP  (cytosol)
   Genes: HMPREF0978_RS03905

8. phospho-N-acetylmuramoyl-pentapeptide-transferase (meso-2,6-diaminopimelate), EC 2.7.8.13
   Undecaprenyl phosphate + UDP-N-acetylmuramoyl-L-alanyl-D-glutamyl-meso-2,6-diaminopimeloyl-D-alanyl-D-alanine -> Undecaprenyl-diphospho-N-acetylmuramoyl-L-alanyl-D-glutamyl-meso-2,6-diaminopimeloyl-D-alanyl-D-alanine + UMP  (cytosol)
   Genes: HMPREF0978_RS03870

9. UDP-N-acetylglucosamine-N-acetylmuramyl-(pentapeptide)pyrophosphoryl-undecaprenol N-acetylglucosamine transferase, EC 2.4.1.227
   UDP-N-acetyl-alpha-D-glucosamine(2-) + Undecaprenyl-diphospho-N-acetylmuramoyl-L-alanyl-D-glutamyl-meso-2,6-diaminopimeloyl-D-alanyl-D-alanine -> proton + Undecaprenyl-diphospho-N-acetylmuramoyl-(N-acetylglucosamine)-L-ala-D-glu-meso-2,6-diaminopimeloyl-D-ala-D-ala + UDP  (cytosol)
   Genes: HMPREF0978_RS03905

10. Peptidoglycan subunit synthesis
   Peptidoglycan polymer (n-1 subunits) + proton + Undecaprenyl-diphospho-N-acetylmuramoyl-(N-acetylglucosamine)-L-ala-D-glu-meso-2,6-diaminopimeloyl-D-ala-D-ala -> Peptidoglycan polymer (n subunits) + Carbon dioxide + Undecaprenyl diphosphate  (cytosol)
   Genes: HMPREF0978_RS14900 or HMPREF0978_RS02125 or HMPREF0978_RS10870 or HMPREF0978_RS07710

11. undecaprenyl-diphosphatase, EC 3.6.1.27
   Water + Undecaprenyl diphosphate -> proton + hydrogenphosphate + Undecaprenyl phosphate  (cytosol)
   Genes: HMPREF0978_RS04235 or HMPREF0978_RS09525

12. Teichoic acid glucose substituted export
   Peptidoglycan polymer (n-1 subunits) + Prenol-45n teichoic acid-glucose substituted <-> glycerol teichoic acid (n=45), linked, glucose substituted + Undecaprenyl phosphate  (cytosol)
   Genes: HMPREF0978_RS07625 and (HMPREF0978_RS07620 or HMPREF0978_RS13010 or HMPREF0978_RS12645)

13. Teichoic acid unsubstituted export
   Peptidoglycan polymer (n-1 subunits) + Prenol-45n teichoic acid <-> glycerol teichoic acid (n=45), linked, unsubstituted + Undecaprenyl phosphate  (cytosol)
   Genes: (HMPREF0978_RS07620 or HMPREF0978_RS13010 or HMPREF0978_RS12645) and HMPREF0978_RS07625

14. Polyglycerol-phosphate alpha-glucosyltransferase
   Prenol-45n teichoic acid + 45 UDPglucose <-> 45 proton + Prenol-45n teichoic acid-glucose substituted + 45 UDP  (cytosol)
   Genes: HMPREF0978_RS12605

15. glucosamine-1-phosphate N-acetyltransferase, EC 2.3.1.157
   Acetyl-CoA + D-Glucosamine 1-phosphate -> N-Acetyl-D-glucosamine 1-phosphate + Coenzyme A + proton  (cytosol)
   Genes: HMPREF0978_RS12150 and HMPREF0978_RS12150

16. Hexadecanoyl(palmitoyl)-glycerol-3-phosphate O-acyltransferase
   Glycerol 3-phosphate + fa6coa,Iso-C16:0 CoA Isohexadecanoyl-CoA <-> 1-hexadecanoyl-sn-glycerol 3-phosphate + Coenzyme A  (cytosol)
   Genes: HMPREF0978_RS06565 and HMPREF0978_RS04755

17. phosphoglucosamine mutase, EC 5.4.2.10
   D-Glucosamine 1-phosphate <-> D-Glucosamine 6-phosphate  (cytosol)
   Genes: HMPREF0978_RS17645

18. Stearoyl-glycerol-3-phosphate O-acyltransferase
   Glycerol 3-phosphate + Stearoyl-CoA (n-C18:0CoA) -> 1-octadecanoyl-sn-glycerol 3-phosphate + Coenzyme A  (cytosol)
   Genes: HMPREF0978_RS04755 and HMPREF0978_RS06565

19. Tetradecanoyl-CoA(myristoyl)-glycerol-3-phosphate O-acyltransferase
   Glycerol 3-phosphate + Tetradecanoyl-CoA (n-C14:0CoA) <-> 1-tetradecanoyl-sn-glycerol 3-phosphate + Coenzyme A  (cytosol)
   Genes: HMPREF0978_RS04755 and HMPREF0978_RS06565

20. DTDP-4-Dehydrorhamnose 3, 5-Epimerase, EC 5.1.3.13
   dTDP-4-dehydro-6-deoxy-alpha-D-glucose(2-) -> dTDP-4-dehydro-6-deoxy-L-mannose(2-)  (cytosol)
   Genes: HMPREF0978_RS12780

21. myristoyl-lipoteichoic acid synthesis (n=24), linked, unsubstituted, EC 2.7.8.12
   24 CDPglycerol + Diglucosyl-1,2 dimyristoylglycerol <-> 24 CMP + 24 proton + Myristoyllipoteichoic acid (n=24), linked, unsubstituted  (cytosol)
   Genes: HMPREF0978_RS07605 or HMPREF0978_RS07610

22. Myristoyl-lipoteichoic acid synthesis n=24 linked glucose substituted
   Myristoyllipoteichoic acid (n=24), linked, unsubstituted + 24 UDPglucose <-> 24 proton + Myristoyllipoteichoic acid (n=24), linked, glucose substituted + 24 UDP  (cytosol)
   Genes: HMPREF0978_RS12605

23. myristoyl-lipoteichoic acid synthesis (n=24), linked, N-acetylglucosamine substituted, EC 2.7.8.-
   Myristoyllipoteichoic acid (n=24), linked, unsubstituted + 24 UDP-N-acetyl-alpha-D-glucosamine(2-) <-> 24 proton + Myristoyllipoteichoic acid (n=24), linked, N-acetyl-D-glucosamine + 24 UDP  (cytosol)
   Genes: HMPREF0978_RS01885

24. palmitoyl-lipoteichoic acid synthesis (n=24), linked, unsubstituted, EC 2.7.8.12
   24 CDPglycerol + Diglucosyl-1,2 dipalmitoylglycerol <-> 24 CMP + 24 proton + Palmitoyllipoteichoic acid (n=24), linked, unsubstituted  (cytosol)
   Genes: HMPREF0978_RS07610 or HMPREF0978_RS07605

25. Palmitoyl-lipoteichoic acid synthesis n=24 linked glucose substituted
   Palmitoyllipoteichoic acid (n=24), linked, unsubstituted + 24 UDPglucose <-> 24 proton + Palmitoyllipoteichoic acid (n=24), linked, glucose substituted + 24 UDP  (cytosol)
   Genes: HMPREF0978_RS12605

26. palmitoyl-lipoteichoic acid synthesis (n=24), linked, N-acetylglucosamine substituted, EC 2.7.8.-
   Palmitoyllipoteichoic acid (n=24), linked, unsubstituted + 24 UDP-N-acetyl-alpha-D-glucosamine(2-) <-> 24 proton + Palmitoyllipoteichoic acid (n=24), linked, N-acetyl-D-glucosamine + 24 UDP  (cytosol)
   Genes: HMPREF0978_RS01885

27. stearoyl-lipoteichoic acid synthesis (n=24), linked, unsubstituted, EC 2.7.8.12
   24 CDPglycerol + Diglucosyl-1,2 distearoylglycerol <-> 24 CMP + 24 proton + Stearoyllipoteichoic acid (n=24), linked, unsubstituted  (cytosol)
   Genes: HMPREF0978_RS07610 or HMPREF0978_RS07605

28. Stearoyl-lipoteichoic acsd synthesis n=24 linked glucose substituted
   Stearoyllipoteichoic acid (n=24), linked, unsubstituted + 24 UDPglucose <-> 24 proton + Stearoyllipoteichoic acid (n=24), linked, glucose substituted + 24 UDP  (cytosol)
   Genes: HMPREF0978_RS12605

29. stearoyl-lipoteichoic acid synthesis (n=24), linked, N-acetylglucosamine substituted, EC 2.7.8.-
   Stearoyllipoteichoic acid (n=24), linked, unsubstituted + 24 UDP-N-acetyl-alpha-D-glucosamine(2-) <-> 24 proton + Stearoyllipoteichoic acid (n=24), linked, N-acetyl-D-glucosamine + 24 UDP  (cytosol)
   Genes: HMPREF0978_RS01885

30. anteisopentadecanoyl-lipoteichoic acid synthesis (n=24), linked, unsubstituted, EC 2.7.8.12
   24 CDPglycerol + Diglucosyl-1,2 dianteisopentadecanoylglycerol <-> Anteisopentadecanoyllipoteichoic acid (n=24), linked, unsubstituted + 24 CMP + 24 proton  (cytosol)
   Genes: HMPREF0978_RS07610 or HMPREF0978_RS07605

31. Anteisopentadecanoyl-lipoteichoic acid synthesis n=24 linked glucose substituted
   Anteisopentadecanoyllipoteichoic acid (n=24), linked, unsubstituted + 24 UDPglucose <-> Anteisopentadecanoyllipoteichoic acid (n=24), linked, glucose substituted + 24 proton + 24 UDP  (cytosol)
   Genes: HMPREF0978_RS12605

32. anteisopentadecanoyl-lipoteichoic acid synthesis (n=24), linked, N-acetylglucosamine substituted, EC 2.7.8.-
   Anteisopentadecanoyllipoteichoic acid (n=24), linked, unsubstituted + 24 UDP-N-acetyl-alpha-D-glucosamine(2-) <-> Anteisopentadecanoyllipoteichoic acid (n=24), linked, N-acetyl-D-glucosamine + 24 proton + 24 UDP  (cytosol)
   Genes: HMPREF0978_RS01885

33. anteisoheptadecanoyl-lipoteichoic acid synthesis (n=24), linked, unsubstituted, EC 2.7.8.12
   24 CDPglycerol + Diglucosyl-1,2 dianteisoheptadecanoylglycerol <-> Anteisoheptadecanoyllipoteichoic acid (n=24), linked, unsubstituted + 24 CMP + 24 proton  (cytosol)
   Genes: HMPREF0978_RS07610 or HMPREF0978_RS07605

34. Anteisoheptadecanoyl-lipoteichoic acid synthesis n=24 linked glucose substituted
   Anteisoheptadecanoyllipoteichoic acid (n=24), linked, unsubstituted + 24 UDPglucose <-> Anteisoheptadecanoyllipoteichoic acid (n=24), linked, glucose substituted + 24 proton + 24 UDP  (cytosol)
   Genes: HMPREF0978_RS12605

35. anteisoheptadecanoyl-lipoteichoic acid synthesis (n=24), linked, N-acetylglucosamine substituted, EC 2.7.8.-
   Anteisoheptadecanoyllipoteichoic acid (n=24), linked, unsubstituted + 24 UDP-N-acetyl-alpha-D-glucosamine(2-) <-> Anteisoheptadecanoyllipoteichoic acid (n=24), linked, N-acetyl-D-glucosamine + 24 proton + 24 UDP  (cytosol)
   Genes: HMPREF0978_RS01885

36. isotetradecanoyl-lipoteichoic acid synthesis (n=24), linked, unsubstituted, EC 2.7.8.12
   24 CDPglycerol + Diglucosyl-1,2 diisotetradecanoylglycerol <-> 24 CMP + 24 proton + Isotetradecanoyllipoteichoic acid (n=24), linked, unsubstituted  (cytosol)
   Genes: HMPREF0978_RS07610 or HMPREF0978_RS07605

37. Isotetradecanoyl-lipoteichoic acid synthesis n=24 linked glucose substituted
   Isotetradecanoyllipoteichoic acid (n=24), linked, unsubstituted + 24 UDPglucose <-> 24 proton + Isotetradecanoyllipoteichoic acid (n=24), linked, glucose substituted + 24 UDP  (cytosol)
   Genes: HMPREF0978_RS12605

38. isotetradecanoyl-lipoteichoic acid synthesis (n=24), linked, N-acetylglucosamine substituted, EC 2.7.8.-
   Isotetradecanoyllipoteichoic acid (n=24), linked, unsubstituted + 24 UDP-N-acetyl-alpha-D-glucosamine(2-) <-> 24 proton + Isotetradecanoyllipoteichoic acid (n=24), linked, N-acetyl-D-glucosamine + 24 UDP  (cytosol)
   Genes: HMPREF0978_RS01885

39. isopentadecanoyl-lipoteichoic acid synthesis (n=24), linked, unsubstituted, EC 2.7.8.12
   24 CDPglycerol + Diglucosyl-1,2 diisopentadecanoylglycerol <-> 24 CMP + 24 proton + Isopentadecanoyllipoteichoic acid (n=24), linked, unsubstituted  (cytosol)
   Genes: HMPREF0978_RS07610 or HMPREF0978_RS07605

40. Isopentadecanoyl-lipoteichoic acid synthesis n=24 linked glucose substituted
   Isopentadecanoyllipoteichoic acid (n=24), linked, unsubstituted + 24 UDPglucose <-> 24 proton + Isopentadecanoyllipoteichoic acid (n=24), linked, glucose substituted + 24 UDP  (cytosol)
   Genes: HMPREF0978_RS12605

41. isopentadecanoyl-lipoteichoic acid synthesis (n=24), linked, N-acetylglucosamine substituted, EC 2.7.8.-
   Isopentadecanoyllipoteichoic acid (n=24), linked, unsubstituted + 24 UDP-N-acetyl-alpha-D-glucosamine(2-) <-> 24 proton + Isopentadecanoyllipoteichoic acid (n=24), linked, N-acetyl-D-glucosamine + 24 UDP  (cytosol)
   Genes: HMPREF0978_RS01885

42. isohexadecanoyl-lipoteichoic acid synthesis (n=24), linked, unsubstituted, EC 2.7.8.12
   24 CDPglycerol + Diglucosyl-1,2 diisohexadecanoylglycerol <-> 24 CMP + 24 proton + Isohexadecanoyllipoteichoic acid (n=24), linked, unsubstituted  (cytosol)
   Genes: HMPREF0978_RS07610 or HMPREF0978_RS07605

43. Isohexadecanoyl-lipoteichoic acid synthesis n=24 linked glucose substituted
   Isohexadecanoyllipoteichoic acid (n=24), linked, unsubstituted + 24 UDPglucose <-> 24 proton + Isohexadecanoyllipoteichoic acid (n=24), linked, glucose substituted + 24 UDP  (cytosol)
   Genes: HMPREF0978_RS12605

44. isohexadecanoyl-lipoteichoic acid synthesis (n=24), linked, N-acetylglucosamine substituted, EC 2.7.8.-
   Isohexadecanoyllipoteichoic acid (n=24), linked, unsubstituted + 24 UDP-N-acetyl-alpha-D-glucosamine(2-) <-> 24 proton + Isohexadecanoyllipoteichoic acid (n=24), linked, N-acetyl-D-glucosamine + 24 UDP  (cytosol)
   Genes: HMPREF0978_RS01885

45. isoheptadecanoyl-lipoteichoic acid synthesis (n=24), linked, unsubstituted, EC 2.7.8.12
   24 CDPglycerol + Diglucosyl-1,2 diisoheptadecanoylglycerol <-> 24 CMP + 24 proton + Isoheptadecanoyllipoteichoic acid (n=24), linked, unsubstituted  (cytosol)
   Genes: HMPREF0978_RS07610 or HMPREF0978_RS07605

46. Isoheptadecanoyl-lipoteichoic acid synthesis n=24 linked glucose substituted
   Isoheptadecanoyllipoteichoic acid (n=24), linked, unsubstituted + 24 UDPglucose <-> 24 proton + Isoheptadecanoyllipoteichoic acid (n=24), linked, glucose substituted + 24 UDP  (cytosol)
   Genes: HMPREF0978_RS12605

47. isoheptadecanoyl-lipoteichoic acid synthesis (n=24), linked, N-acetylglucosamine substituted, EC 2.7.8.-
   Isoheptadecanoyllipoteichoic acid (n=24), linked, unsubstituted + 24 UDP-N-acetyl-alpha-D-glucosamine(2-) <-> 24 proton + Isoheptadecanoyllipoteichoic acid (n=24), linked, N-acetyl-D-glucosamine + 24 UDP  (cytosol)
   Genes: HMPREF0978_RS01885

48. UDP-N-acetylenolpyruvoylglucosamine reductase, EC 1.1.1.158
   proton + Nicotinamide adenine dinucleotide phosphate - reduced + UDP-N-acetyl-3-O-(1-carboxyvinyl)-D-glucosamine -> Nicotinamide adenine dinucleotide phosphate + UDP-N-acetylmuramate  (cytosol)
   Genes: HMPREF0978_RS03910

49. UDP-N-acetylmuramoyl-L-alanine synthetase, EC 6.3.2.8
   L-alanine + ATP + UDP-N-acetylmuramate -> ADP + proton + hydrogenphosphate + UDP-N-acetylmuramoyl-L-alanine  (cytosol)
   Genes: HMPREF0978_RS07180

50. UDP-N-acetylmuramoyl-L-alanyl-D-glutamate synthetase, EC 6.3.2.9
   ATP + D-Glutamate + UDP-N-acetylmuramoyl-L-alanine -> ADP + proton + hydrogenphosphate + UDP-N-acetylmuramoyl-L-alanyl-D-glutamate  (cytosol)
   Genes: HMPREF0978_RS03875

51. UDP-N-acetylmuramoyl-L-alanyl-D-glutamyl-meso-2,6-diaminopimelate synthetase, EC 6.3.2.13
   meso-2,6-Diaminoheptanedioate + ATP + UDP-N-acetylmuramoyl-L-alanyl-D-glutamate -> ADP + proton + hydrogenphosphate + UDP-N-acetylmuramoyl-L-alanyl-D-gamma-glutamyl-meso-2,6-diaminopimelate  (cytosol)
   Genes: HMPREF0978_RS04355 or HMPREF0978_RS09140

52. UDP-N-acetylmuramoyl-L-alanyl-D-glutamyl-meso-2,6-diaminopimeloyl-D-alanyl-D-alanine synthetase, EC 6.3.2.15
   D-Alanyl-D-alanine + ATP + UDP-N-acetylmuramoyl-L-alanyl-D-gamma-glutamyl-meso-2,6-diaminopimelate -> ADP + proton + hydrogenphosphate + UDP-N-acetylmuramoyl-L-alanyl-D-glutamyl-meso-2,6-diaminopimeloyl-D-alanyl-D-alanine  (cytosol)

53. Undecaprenyl diphosphate synthase, EC 2.5.1.31
   Farnesyl diphosphate + 8 Isopentenyl diphosphate -> 8 Diphosphate + Undecaprenyl diphosphate  (cytosol)
   Genes: HMPREF0978_RS06945

Genes: HMPREF0978_RS01885, HMPREF0978_RS07600, HMPREF0978_RS07605, HMPREF0978_RS07610, HMPREF0978_RS12150, HMPREF0978_RS06565, HMPREF0978_RS04755, HMPREF0978_RS03870, HMPREF0978_RS14900, HMPREF0978_RS02125, HMPREF0978_RS10870, HMPREF0978_RS07710, HMPREF0978_RS17645, HMPREF0978_RS12605, HMPREF0978_RS12780, HMPREF0978_RS13010, HMPREF0978_RS07620, HMPREF0978_RS12645, HMPREF0978_RS07625, HMPREF0978_RS04355, HMPREF0978_RS09140, HMPREF0978_RS03905, HMPREF0978_RS03875, HMPREF0978_RS07180, HMPREF0978_RS03910, HMPREF0978_RS04235, HMPREF0978_RS09525, HMPREF0978_RS06945